# Carbohydrate metabolism > nucleotide sugar biosynthesis > GDP-L-fucose biosynthesis > salvage biosynthesis

Organism: Vaccinium macrocarpon
Source: MapMan bin assignment (PLAZA 5.0)

Carbohydrate metabolism > nucleotide sugar biosynthesis > GDP-L-fucose biosynthesis > salvage biosynthesis > bifunctional L-fucokinase and GDP-L-fucose pyrophosphorylase (1):
- vmacro04289

Identifier: 3.13.2.2
Parent bin: Carbohydrate metabolism > nucleotide sugar biosynthesis > GDP-L-fucose biosynthesis
Child terms with annotated genes: Carbohydrate metabolism > nucleotide sugar biosynthesis > GDP-L-fucose biosynthesis > salvage biosynthesis > bifunctional L-fucokinase and GDP-L-fucose pyrophosphorylase (1)
